# Purine metabolism - Acetobacter vaccinii
KEGG pathway acek00230
Organism: Acetobacter vaccinii (Prokaryotes > Bacteria > Alphaproteobacteria > Acetobacter)
The steps and any description are KEGG's general ones. This genome's genes are matched to them by orthology.
Only part of this genome's gene assignments is listed here.
Class: Metabolism > Nucleotide metabolism

De novo purine biosynthesis, PRPP + glutamine => IMP (module M00048, complete in this genome):
1. 5-Phospho-alpha-D-ribose 1-diphosphate + L-Glutamine => 5-Phosphoribosylamine. 5-Phosphoribosylamine + Diphosphate + L-Glutamate <=> L-Glutamine + 5-Phospho-alpha-D-ribose 1-diphosphate + H2O (R01072, EC 2.4.2.14). Catalysed by amidophosphoribosyltransferase: FLP30_05760.
2. 5-Phosphoribosylamine => 5'-Phosphoribosylglycinamide. ATP + 5-Phosphoribosylamine + Glycine <=> ADP + Orthophosphate + 5'-Phosphoribosylglycinamide (R04144, EC 6.3.4.13). Catalysed by phosphoribosylamine---glycine ligase: purD (FLP30_03100).
3. 5'-Phosphoribosylglycinamide => 5'-Phosphoribosyl-N-formylglycinamide. 10-Formyltetrahydrofolate + 5'-Phosphoribosylglycinamide <=> Tetrahydrofolate + 5'-Phosphoribosyl-N-formylglycinamide (R04325, EC 2.1.2.2). Catalysed by phosphoribosylglycinamide formyltransferase 1: FLP30_00990.
4. 5'-Phosphoribosyl-N-formylglycinamide => 2-(Formamido)-N1-(5'-phosphoribosyl)acetamidine. ATP + 5'-Phosphoribosyl-N-formylglycinamide + L-Glutamine + H2O <=> ADP + Orthophosphate + 2-(Formamido)-N1-(5'-phosphoribosyl)acetamidine + L-Glutamate (R04463, EC 6.3.5.3). Catalysed by phosphoribosylformylglycinamidine synthase subunit PurS: purS (FLP30_11835); phosphoribosylformylglycinamidine synthase subunit PurQ / glutaminase: purQ (FLP30_11845); phosphoribosylformylglycinamidine synthase subunit PurL: purL (FLP30_11850).
5. 2-(Formamido)-N1-(5'-phosphoribosyl)acetamidine => Aminoimidazole ribotide. Reaction R04208.
6. Aminoimidazole ribotide => 5-Carboxyamino-1-(5-phospho-D-ribosyl)imidazole. Reaction R07404.
7. 5-Carboxyamino-1-(5-phospho-D-ribosyl)imidazole <=> 1-(5-Phospho-D-ribosyl)-5-amino-4-imidazolecarboxylate (R07405, EC 5.4.99.18). Catalysed by 5-(carboxyamino)imidazole ribonucleotide mutase: purE (FLP30_12575).
8. 1-(5-Phospho-D-ribosyl)-5-amino-4-imidazolecarboxylate <=> 1-(5'-Phosphoribosyl)-5-amino-4-(N-succinocarboxamide)-imidazole. Reaction R04591.
9. 1-(5'-Phosphoribosyl)-5-amino-4-(N-succinocarboxamide)-imidazole <=> 1-(5'-Phosphoribosyl)-5-amino-4-imidazolecarboxamide. 1-(5'-Phosphoribosyl)-5-amino-4-(N-succinocarboxamide)-imidazole <=> Fumarate + 1-(5'-Phosphoribosyl)-5-amino-4-imidazolecarboxamide (R04559, EC 4.3.2.2). Catalysed by adenylosuccinate lyase: FLP30_11825.
10. 1-(5'-Phosphoribosyl)-5-amino-4-imidazolecarboxamide => 1-(5'-Phosphoribosyl)-5-formamido-4-imidazolecarboxamide. 10-Formyltetrahydrofolate + 1-(5'-Phosphoribosyl)-5-amino-4-imidazolecarboxamide <=> Tetrahydrofolate + 1-(5'-Phosphoribosyl)-5-formamido-4-imidazolecarboxamide (R04560, EC 2.1.2.3). Catalysed by phosphoribosylaminoimidazolecarboxamide formyltransferase / IMP cyclohydrolase: purH (FLP30_02425).
11. 1-(5'-Phosphoribosyl)-5-formamido-4-imidazolecarboxamide <=> IMP. IMP + H2O <=> 1-(5'-Phosphoribosyl)-5-formamido-4-imidazolecarboxamide (R01127, EC 3.5.4.10). Catalysed by phosphoribosylaminoimidazolecarboxamide formyltransferase / IMP cyclohydrolase: purH.

Adenine ribonucleotide biosynthesis, IMP => ADP,ATP (module M00049, complete in this genome):
1. IMP => N6-(1,2-Dicarboxyethyl)-AMP. GTP + IMP + L-Aspartate <=> GDP + Orthophosphate + N6-(1,2-Dicarboxyethyl)-AMP (R01135, EC 6.3.4.4). Catalysed by adenylosuccinate synthase: FLP30_02335.
2. N6-(1,2-Dicarboxyethyl)-AMP => AMP. N6-(1,2-Dicarboxyethyl)-AMP <=> Fumarate + AMP (R01083, EC 4.3.2.2). Catalysed by adenylosuccinate lyase: FLP30_11825.
3. AMP <=> ADP. Reaction R00127 or R00333.
4. ADP <=> ATP. Reaction R00331.

Guanine ribonucleotide biosynthesis, IMP => GDP,GTP (module M00050, partly present):
1. IMP => Xanthosine 5'-phosphate. IMP + NAD+ + H2O <=> Xanthosine 5'-phosphate + NADH + H+ (R01130, EC 1.1.1.205). Catalysed by IMP dehydrogenase: guaB (FLP30_08670).
2. Xanthosine 5'-phosphate => GMP. ATP + Xanthosine 5'-phosphate + Ammonia <=> AMP + Diphosphate + GMP (R01230, EC 6.3.5.2). Catalysed by GMP synthase (glutamine-hydrolysing): guaA (FLP30_06560). Alternatively: ATP + Xanthosine 5'-phosphate + L-Glutamine + H2O <=> AMP + Diphosphate + GMP + L-Glutamate (R01231, EC 6.3.5.2). Catalysed by GMP synthase (glutamine-hydrolysing): guaA.
3. GMP <=> GDP. Reaction R00332.
4. GDP <=> GTP. Reaction R00330.

Further reactions:
- Adenosine => Inosine. Adenosine + H2O <=> Inosine + Ammonia (R01560, EC 3.5.4.4). Catalysed by purine-nucleoside/S-methyl-5'-thioadenosine phosphorylase / adenosine deaminase: pgeF (FLP30_06510).
- Inosine <=> Hypoxanthine. Inosine + Orthophosphate <=> Hypoxanthine + alpha-D-Ribose 1-phosphate (R01863, EC 2.4.2.1). Catalysed by purine-nucleoside/S-methyl-5'-thioadenosine phosphorylase / adenosine deaminase: pgeF.
- Guanosine <=> Guanine. Guanosine + Orthophosphate <=> Guanine + alpha-D-Ribose 1-phosphate (R02147, EC 2.4.2.1). Catalysed by purine-nucleoside/S-methyl-5'-thioadenosine phosphorylase / adenosine deaminase: pgeF.
- Adenosine <=> Adenine. Adenosine + Orthophosphate <=> Adenine + alpha-D-Ribose 1-phosphate (R01561, EC 2.4.2.1). Catalysed by purine-nucleoside/S-methyl-5'-thioadenosine phosphorylase / adenosine deaminase: pgeF.
- Carbamoyl phosphate => HCO3- + Ammonia. ATP + Ammonia + HCO3- <=> ADP + Carbamoyl phosphate + H2O (R00150, EC 2.7.2.2). Catalysed by carbamate kinase: arcC (FLP30_09750).
- ATP => AMP. ATP + H2O <=> AMP + Diphosphate (R00087, EC 3.6.1.9). Catalysed by nucleoside triphosphate diphosphatase: mazG (FLP30_02280).
- dGTP => dGMP. dGTP + H2O <=> dGMP + Diphosphate (R01855, EC 3.6.1.-). Catalysed by XTP/dITP diphosphohydrolase: rdgB (FLP30_03975).
- N6-Succino-2-amino-2'-deoxyadenylate => dZMP. N6-Succino-2-amino-2'-deoxyadenylate <=> dZMP + Fumarate (R12851, EC 4.3.2.2). Catalysed by adenylosuccinate lyase: FLP30_11825.
- GTP => GMP. GTP + H2O <=> GMP + Diphosphate (R00426, EC 3.6.1.9). Catalysed by nucleoside triphosphate diphosphatase: mazG.
- GTP => Guanosine 3'-diphosphate 5'-triphosphate. ATP + GTP <=> AMP + Guanosine 3'-diphosphate 5'-triphosphate (R00429, EC 2.7.6.5). Catalysed by GTP diphosphokinase / guanosine-3',5'-bis(diphosphate) 3'-diphosphatase: FLP30_01885.
- Guanosine 3',5'-bis(diphosphate) <=> GDP. Guanosine 3',5'-bis(diphosphate) + H2O <=> GDP + Diphosphate (R00336, EC 3.1.7.2). Catalysed by GTP diphosphokinase / guanosine-3',5'-bis(diphosphate) 3'-diphosphatase: FLP30_01885.
- ITP => IMP. ITP + H2O <=> IMP + Diphosphate (R00720, EC 3.6.1.66). Catalysed by XTP/dITP diphosphohydrolase: rdgB; nucleoside triphosphate diphosphatase: mazG.
- XTP => Xanthosine 5'-phosphate. XTP + H2O <=> Xanthosine 5'-phosphate + Diphosphate (R02720, EC 3.6.1.66). Catalysed by XTP/dITP diphosphohydrolase: rdgB.
- dITP => 2'-Deoxyinosine 5'-phosphate. dITP + H2O <=> 2'-Deoxyinosine 5'-phosphate + Diphosphate (R03531, EC 3.6.1.66). Catalysed by XTP/dITP diphosphohydrolase: rdgB.
- Sulfate => Adenylyl sulfate. ATP + Sulfate <=> Diphosphate + Adenylyl sulfate (R00529, EC 2.7.7.4). Catalysed by bifunctional enzyme CysN/CysC: cysC (FLP30_12045); sulfate adenylyltransferase subunit 2: FLP30_12050.
- Adenylyl sulfate => 3'-Phosphoadenylyl sulfate. ATP + Adenylyl sulfate <=> ADP + 3'-Phosphoadenylyl sulfate (R00509, EC 2.7.1.25). Catalysed by bifunctional enzyme CysN/CysC: cysC.

Modules complete in this genome:
- De novo purine biosynthesis, PRPP + glutamine => IMP (M00048)
- Adenine ribonucleotide biosynthesis, IMP => ADP,ATP (M00049)
